# Protein homeostasis > proteolysis > serine-type peptidase activities > S10-class serine carboxypeptidase (SCPL)

Organism: Eragrostis curvula
Source: MapMan bin assignment (PLAZA 5.0)

Genes assigned to this bin (92):
EJB05_42148, EJB05_43354, EJB05_28129, EJB05_12923, EJB05_28141, EJB05_38246, EJB05_02704, EJB05_20631, EJB05_28138, EJB05_07731, EJB05_21738, EJB05_15605, EJB05_43362, EJB05_16046, EJB05_52127, EJB05_06268, EJB05_00967, EJB05_12922, EJB05_25498, EJB05_04871, EJB05_51900, EJB05_23159, EJB05_43358, EJB05_36329, EJB05_28139,
EJB05_12924, EJB05_28127, EJB05_06316, EJB05_47627, EJB05_14781, EJB05_23166, EJB05_34631, EJB05_18659, EJB05_00977, EJB05_28142, EJB05_00834, EJB05_37090, EJB05_34625, EJB05_04728, EJB05_06355, EJB05_04730, EJB05_06267, EJB05_28145, EJB05_00838, EJB05_04727, EJB05_38641, EJB05_51901, EJB05_35255, EJB05_28432, EJB05_02194,
EJB05_30659, EJB05_06271, EJB05_06273, EJB05_02824, EJB05_30654, EJB05_04729, EJB05_37106, EJB05_42679, EJB05_23158, EJB05_46928, EJB05_43347, EJB05_40866, EJB05_10768, EJB05_34629, EJB05_36328, EJB05_04869, EJB05_34652, EJB05_57090, EJB05_06241, EJB05_42146, EJB05_28130, EJB05_02720, EJB05_15606, EJB05_34650, EJB05_28128,
EJB05_34653, EJB05_43365, EJB05_01661, EJB05_06281, EJB05_49508, EJB05_12709, EJB05_45898, EJB05_33472, EJB05_23167, EJB05_43364, EJB05_06239, EJB05_27708, EJB05_37105, EJB05_19422, EJB05_34654, EJB05_28387, EJB05_31398

Identifier: 19.4.2.2
Parent bin: Protein homeostasis > proteolysis > serine-type peptidase activities
